KBase model GCF_000006175.1: Biotin metabolism
Organism: Methanococcus voltae A3
4 reactions and 4 genes.
The model file names no subsystems; reactions are grouped by the subsystem or pathway that their identifiers have in BiGG, VMH, KEGG or MetaCyc, so a group may be only a fragment of its pathway.

- ATP + CoA + Pimelate => PPi + AMP + H+ + Pimeloyl-CoA in the cytosol. 6-Carboxyhyxanoate:CoA ligase (AMP-forming) (EC 6.2.1.14), encoded by MVOL_RS05690. KEGG R03209.
- L-Alanine + H+ + Pimeloyl-CoA => CoA + CO2 + 8-Amino-7-oxononanoate in the cytosol. 6-Carboxyhexanoyl-CoA:L-alanine C-carboxyhexanoyltransferase (decarboxylating) (EC 2.3.1.47), encoded by MVOL_RS05695. KEGG R03210.
- S-Adenosyl-L-methionine + 8-Amino-7-oxononanoate <=> 7-8-Diaminononanoate + S-Adenosyl-4-methylthio-2-oxobutanoate in the cytosol. S-Adenosyl-L-methionine:8-amino-7-oxononanoate aminotransferase (EC 2.6.1.62), encoded by MVOL_RS03780. KEGG R03231.
- ATP + CO2 + 7-8-Diaminononanoate => ADP + Phosphate + 3 H+ + Dethiobiotin in the cytosol. 7,8-Diaminononanoate:carbon-dioxide cyclo-ligase (EC 6.3.3.3), encoded by MVOL_RS05700. KEGG R03182.

Genes: MVOL_RS03780, MVOL_RS05690, MVOL_RS05700, MVOL_RS05695